Target: FOXF1
Organism: Homo sapiens
Evidence: text mining, prediction, high-throughput screens or automatic expansion of pathway diagrams; not curated as such by hand
Identifier: Q12946
Protein name: Forkhead box protein F1

Text-mined or predicted regulation:
1. CEBPB (CCAAT/enhancer-binding protein beta) regulates transcription of FOXF1 [ENCODE-distal, FANTOM4, DoRothEA confidence D; PMID 16144835]
2. E2F4 (Transcription factor E2F4) regulates transcription of FOXF1 [HTRIdb, PAZAR, DoRothEA confidence D; PMID 17531812]
3. FOXA2 (Hepatocyte nuclear factor 3-beta) represses transcription of FOXF1 [GEREDB; PMID 16144835]
4. GLI3 (Transcription activator GLI3) induces transcription of FOXF1 [GEREDB; PMID 19049965]
5. Transcription factors without a cited paper, each regulates transcription of FOXF1: CTBP2, SUZ12 [ENCODE-proximal]; CTCF, GATA2 [ENCODE-distal, PAZAR, DoRothEA confidence D]; E2F1, ESR1, FOS, FOXA1, GATA3, MITF, PRDM14, STAT1, TFAP2C, TP53 [PAZAR, DoRothEA confidence D]; E2F6, EP300, GABPA, HDAC2, JUN, JUNB, JUND, MAX, MYC, REST, SPI1, USF1, YY1 [ENCODE-distal]; E2F7 [ReMap, DoRothEA confidence D]; EGR1 [ENCODE-distal, JASPAR, PAZAR, DoRothEA confidence C]
6. Phosphorylation at Ser335 by CDK4 [PhosphoNetworks]